Solute transport > carrier-mediated transport > APC superfamily > APC family
Utricularia gibba, MapMan bin assignment (PLAZA 5.0)

Identifier: 24.2.3.5
Parent bin: Solute transport > carrier-mediated transport > APC superfamily
Child terms with annotated genes: Solute transport > carrier-mediated transport > APC superfamily > APC family > amino acid transporter (LAT) (7); Solute transport > carrier-mediated transport > APC superfamily > APC family > cationic amino acid transporter (CAT) (11); Solute transport > carrier-mediated transport > APC superfamily > APC family > gamma-aminobutyric acid transporter (GABP) (3)

Solute transport > carrier-mediated transport > APC superfamily > APC family > amino acid transporter (LAT) (7):
- unitig_0.g106
- unitig_0.g2202
- unitig_0.g2203
- unitig_32.g11632
- unitig_52.g17515
- unitig_699.g19747
- unitig_8.g2959

Solute transport > carrier-mediated transport > APC superfamily > APC family > cationic amino acid transporter (CAT) (11):
unitig_744.g24146 unitig_26.g9719 unitig_37.g12078 unitig_746.g26689 unitig_21.g20658 unitig_62.g23561 unitig_899.g14467 unitig_32.g11110 unitig_26.g9772 unitig_736.g22525 unitig_60.g25487

Solute transport > carrier-mediated transport > APC superfamily > APC family > gamma-aminobutyric acid transporter (GABP) (3):
unitig_21.g20935, unitig_52.g17128, unitig_52.g17614
